Cell wall organisation > hemicellulose > arabinogalactan
Glycine max, MapMan bin assignment (MapMan store resource 533)

Identifier: 21.2.5
Parent bin: Cell wall organisation > hemicellulose
Child terms with annotated genes: Cell wall organisation > hemicellulose > arabinogalactan > biosynthesis (26); Cell wall organisation > hemicellulose > arabinogalactan > modification (4)

Cell wall organisation > hemicellulose > arabinogalactan > biosynthesis (26):
glyma.07g260800, glyma.08g282300, glyma.18g144000, LOC100775674, LOC100776291, LOC100776715, LOC100776912, LOC100778808, LOC100789506, LOC100793793, LOC100793931, LOC100794724, LOC100794838, LOC100798321, LOC100803654, LOC100804402, LOC100804717, LOC100806694, LOC100810168, LOC100810421, LOC100810613, LOC100813028, LOC100815220, LOC100815746, LOC100816284,
LOC100817382

Cell wall organisation > hemicellulose > arabinogalactan > modification (4):
LOC100813539 glyma.05g105700 LOC100775557 LOC100782607
